CTP biosynthesis via de novo pathway in Clostridium fessum

Class: Pyrimidine metabolism. Proteins placed by automatic annotation (unreviewed entries).

Sub-pathway: UDP from UMP (UMPK route)
Step 1 of 1: UMP kinase (EC 2.7.4.22). Genes: pyrH (C7U56_00715, A0A2T3FTC4)
  UMP + ATP = UDP + ADP [RHEA:24400]

Sub-pathway: CTP from UDP
Step 2 of 2: CTP synthase (glutamine hydrolyzing) (EC 6.3.4.2). Genes: pyrG (C7U56_06440, A0A2T3FQI4)
  UTP + L-glutamine + ATP + H2O = CTP + L-glutamate + ADP + phosphate + 2 H(+) [RHEA:26426]
  L-glutamine + H2O = L-glutamate + NH4(+) [RHEA:15889]
  UTP + NH4(+) + ATP = CTP + ADP + phosphate + 2 H(+) [RHEA:16597]
